Phosphatidylethanolamine biosynthesis in Dorcoceras hygrometricum

Class: Phospholipid metabolism. Proteins placed by automatic annotation (unreviewed entries).

Sub-pathway: phosphatidylethanolamine from CDP-diacylglycerol
Step 1 of 2: CDP-diacylglycerol--serine O-phosphatidyltransferase (EC 2.7.8.8). Genes: F511_06379 (A0A2Z7ACQ9), F511_06378 (A0A2Z7ACZ0), F511_17711 (A0A2Z7BU40)
  a CDP-1,2-diacyl-sn-glycerol + L-serine = a 1,2-diacyl-sn-glycero-3-phospho-L-serine + CMP + H(+) [RHEA:16913]

Sub-pathway: phosphatidylethanolamine from ethanolamine
Step 2 of 3: ethanolamine-phosphate cytidylyltransferase (EC 2.7.7.14). Genes: F511_17918 (A0A2Z7BSK6)
  phosphoethanolamine + CTP + H(+) = CDP-ethanolamine + diphosphate [RHEA:24592]

Not placed at a step:
Other members. Genes: F511_24245 (A0A2Z7A987), F511_14661 (A0A2Z7BYD5), F511_29538 (A0A2Z7C4B4)
